Fatty acids biosynthesis in Amedibacterium intestinale 9CBEGH2

Genome GCF_010537335.1 (Erysipelotrichia); 5 of 15 orthologous groups present.

- FabG, 3-oxoacyl-[acyl-carrier-protein] reductase (COG1028; EC 1.1.1.100): A9CBEGH2_RS01405 (WP_115714477.1, 265 aa), A9CBEGH2_RS05745 (WP_163104401.1, 253 aa), A9CBEGH2_RS07085 (WP_118277742.1, 248 aa), A9CBEGH2_RS09310 (WP_178085862.1, 238 aa)
- PaaJ, Acetyl-CoA acetyltransferase (COG0183; EC 2.3.1.9): A9CBEGH2_RS02245 (WP_115714618.1, 401 aa)
- FadB, 3-hydroxyacyl-CoA dehydrogenase (COG1250; EC 1.1.1.35): A9CBEGH2_RS02265 (WP_118277091.1, 279 aa)
- CaiD, Enoyl-CoA hydratase/carnithine racemase (COG1024; EC 4.2.1.17;EC 4.2.1.149): A9CBEGH2_RS02270 (WP_115714623.1, 259 aa)
- CaiA, Acyl-CoA dehydrogenase (COG1960; EC 1.3.99.-): A9CBEGH2_RS02250 (WP_118277089.1, 379 aa), A9CBEGH2_RS12605 (WP_115715818.1, 634 aa)
Not found in this genome: AccA (COG0825), AccB (COG0511), AccC (COG0439), AccD (COG0777), FabD (COG0331), FabH (COG0332), FabA (COG0764), FabI (COG0623), FabB (COG0304), AcpP (COG0236)
